MapMan bin: Lipid metabolism > lipid droplet-associated activities > associated factor (LDAP)
Species: Setaria italica
Database: MapMan bin assignment (PLAZA 5.0)
Identifier: 5.9.5
Parent bin: Lipid metabolism > lipid droplet-associated activities

Genes assigned to this bin (2):
- Seita.2G425600
- Seita.3G036300
